One subsystem of 283686.18 (emmamglass/ProbioticsAndWomensHealth), a genome-scale metabolic model of Kosakonia radicincitans: 14 reactions and 19 genes.
The model file names no subsystems; reactions are grouped by the subsystem or pathway that their identifiers have in BiGG, VMH, KEGG or MetaCyc, so a group may be only a fragment of its pathway.
Identifiers like krd:A3780_11625 are KEGG genes, often of other species, which seem to stand in for this genome's matching genes.

1. 2-Methylisocitrate Dehydratase, EC 4.2.1.99
   cis-2-Methylaconitate + H2O <-> Methylisocitrate  (cytosol)
   Genes: krd:A3780_11625 or krd:A3780_02860

2. (2S,3R)-3-Hydroxybutane-1,2,3-tricarboxylate pyruvate-lyase, EC 4.1.3.30
   Methylisocitrate <-> Pyruvate + Succinate  (cytosol)
   Genes: bgg:CFK41_10930

3. 2-Hydroxybutyrate:NAD+ oxidoreductase, EC 1.1.1.27
   2-Hydroxybutyrate + NAD <-> NADH + H+ + 2-Oxobutyrate  (cytosol)
   Genes: krd:A3780_10515 or bpar:BN117_4125

4. 2-Oxobutanoate formate lyase, EC 2.3.1.-, 2.3.1.54
   2-Oxobutyrate + CoA <-> Formate + Propionyl-CoA  (cytosol)
   Genes: krd:A3780_07760 or krd:A3780_07230 or psts:E05_10490

5. Propionyladenylate:Coa Propionyltransferase, EC 6.2.1.1, 6.2.1.17
   CoA + Propionyladenylate <-> AMP + H+ + Propionyl-CoA  (cytosol)
   Genes: krd:A3780_00300 or hyb:Q5W_03760

6. Propanoate:CoA ligase (ADP-forming), EC 6.2.1.13
   Propionate + ATP + CoA <-> ADP + Phosphate + Propionyl-CoA  (cytosol)
   Genes: tag:Tagg_0726

7. PTAALT-RXN, EC 2.3.1.-, 2.3.1.222, 2.3.1.8
   Phosphate + Propionyl-CoA <-> Propionyl phosphate + CoA  (cytosol)
   Genes: krd:A3780_15955

8. ATP:propanoate phosphotransferase, EC 2.7.2.1, 2.7.2.15
   ATP + Propionate <-> ADP + Propionyl phosphate  (cytosol)
   Genes: krd:A3780_15950

9. Propanoyl-Coa:Oxaloacetate C-Propanoyltransferase, EC 2.3.3.5, 4.1.3.31
   H2O + Oxaloacetate + Propionyl-CoA -> 2-Methylcitrate + CoA + H+  (cytosol)
   Genes: krd:A3780_03840

10. ATP:propanoate adenyltransferase, EC 6.2.1.1, 6.2.1.17
   Propionate + ATP -> Propionyladenylate + PPi  (cytosol)
   Genes: krd:A3780_00300 or hyb:Q5W_03760

11. (S)-Methylmalonyl-Coa Carboxy-Lyase (Propanoyl-Coa-Forming), EC 4.1.1.41, 4.1.1.94, 7.2.4.3
   D-methylmalonyl-CoA + H+ -> CO2 + Propionyl-CoA  (cytosol)
   Genes: krd:A3780_05555

12. Glycerone-Phosphate Phosphate-Lyase (Methylglyoxal-Forming), EC 4.2.3.3
   Glycerone-phosphate -> Phosphate + 2-Oxopropanal  (cytosol)
   Genes: krd:A3780_08015

13. R02528, EC 1.1.1.-
   NADPH + H+ + 2-Oxopropanal <-> Acetol + NADP  (cytosol)
   Genes: krd:A3780_21080 or krd:A3780_10950

14. Acetoacetyl-CoA:acetate CoA-transferase, EC 2.8.3.-, 2.8.3.8
   Acetate + Acetoacetyl-CoA <-> Acetoacetate + Acetyl-CoA  (cytosol)
   Genes: krd:A3780_14355

Genes: krd:A3780_07760, krd:A3780_07230, psts:E05_10490, krd:A3780_11625, krd:A3780_02860, krd:A3780_10515, bpar:BN117_4125, krd:A3780_00300, hyb:Q5W_03760, krd:A3780_05555, bgg:CFK41_10930, krd:A3780_08015, krd:A3780_14355, tag:Tagg_0726, krd:A3780_15955, krd:A3780_21080, krd:A3780_10950, krd:A3780_15950, krd:A3780_03840

Subsystem: Propanoate metabolism